Pathway: Porphyrin metabolism - Naasia aerilata
KEGG pathway naei00860
Organism: Naasia aerilata (Prokaryotes > Bacteria > Actinomycetota > Naasia)
The steps and any description are KEGG's general ones. This genome's genes are matched to them by orthology.
Only part of this genome's gene assignments is listed here.
Class: Metabolism > Metabolism of cofactors and vitamins

Porphyrins are a group of chemical compounds with the backbone ring structure consisting of four linked pyrrole units. Metal complexes of porphyrins, as well as those of corrinoids with the one-carbon shorter ring structure, play important biological roles. They include iron-containing heme, magnesium-containing chlorophyll, nickel-containing coenzyme F430 and cobalt-containing cobamide (such as vitamin B12 coenzyme) as shown in this map.

Reactions:
L-Glutamate => L-Glutamyl-tRNA(Glu). tRNA(Glu) + L-Glutamate + ATP <=> L-Glutamyl-tRNA(Glu) + Diphosphate + AMP (R05578, EC 6.1.1.17). Catalysed by glutamyl-tRNA synthetase: gltX (GCM126_20270).
L-Glutamyl-tRNA(Glu) => (S)-4-Amino-5-oxopentanoate. L-Glutamyl-tRNA(Glu) + NADPH + H+ <=> (S)-4-Amino-5-oxopentanoate + tRNA(Glu) + NADP+ (R04109, EC 1.2.1.70). Catalysed by glutamyl-tRNA reductase: hemA (GCM126_13310).
Uroporphyrinogen III => Coproporphyrinogen III. Uroporphyrinogen III <=> Coproporphyrinogen III + 4 CO2 (R03197, EC 4.1.1.37). Catalysed by uroporphyrinogen decarboxylase: hemE (GCM126_13320).
Protoporphyrin => Heme. Protoporphyrin + Fe2+ <=> Heme + 2 H+ (R00310, EC 4.98.1.1). Catalysed by protoporphyrin/coproporphyrin ferrochelatase: hemH (GCM126_13380).
Coproporphyrin III => Fe-coproporphyrin III. Fe-coproporphyrin III + 2 H+ <=> Coproporphyrin III + Fe2+ (R11329, EC 4.99.1.9). Catalysed by protoporphyrin/coproporphyrin ferrochelatase: hemH.
Uroporphyrinogen I => Coproporphyrinogen I. Uroporphyrinogen I <=> Coproporphyrinogen I + 4 CO2 (R04972, EC 4.1.1.37). Catalysed by uroporphyrinogen decarboxylase: hemE.
Heme => Heme O. Heme + H2O + trans,trans-Farnesyl diphosphate <=> Heme O + Diphosphate (R07411, EC 2.5.1.141). Catalysed by heme o synthase: ctaB (GCM126_29510).
